TCA cycle in Brooklawnia sp. SH051

Genome GCF_030297015.1 (Actinomycetota); 11 of 16 orthologous groups present.

- GltA, Citrate synthase (COG0372; EC 2.3.3.16): QUE25_RS03350 (WP_286267560.1, 427 aa), QUE25_RS06160 (WP_286268265.1, 428 aa)
- AcnA, Aconitase A (COG1048; EC 4.2.1.3): QUE25_RS01030 (WP_286266728.1, 889 aa)
- Icd, Isocitrate dehydrogenase (COG0538; EC 1.1.1.42): QUE25_RS11350 (WP_286265063.1, 405 aa)
- LeuB, Isocitrate dehydrogenase (COG0473; EC 1.1.1.42): QUE25_RS13095 (WP_286265726.1, 353 aa)
- SucA, 2-oxoglutarate dehydrogenase complex, dehydrogenase (E1) component (COG0567; EC 1.2.4.2): QUE25_RS13935 (WP_286266036.1, 1242 aa)
- SucD, Succinyl-CoA synthetase, alpha subunit (COG0074; EC 6.2.1.5): QUE25_RS11305 (WP_286265046.1, 292 aa)
- SucC, Succinyl-CoA synthetase, beta subunit (COG0045; EC 6.2.1.5): QUE25_RS11300 (WP_286265044.1, 406 aa)
- SdhA, Succinate dehydrogenase, flavoprotein subunit (COG1053; EC 1.3.5.1): QUE25_RS01915 (WP_286267043.1, 674 aa), QUE25_RS02660 (WP_286267308.1, 682 aa), QUE25_RS02955 (WP_286267415.1, 682 aa)
- SdhB/FrdB, Succinate dehydrogenase, Fe-S protein subunit (COG0479; EC 1.3.5.1): QUE25_RS01910 (WP_286267040.1, 255 aa), QUE25_RS02665 (WP_286267310.1, 248 aa)
- FumC, Fumarase hydratase, class II (COG0114; EC 4.2.1.2): QUE25_RS03245 (WP_286267524.1, 466 aa)
- Mdh, Malate dehydrogenase (COG0039; EC 1.1.1.37): QUE25_RS00105 (WP_286266381.1, 323 aa), QUE25_RS06210 (WP_286268272.1, 334 aa), QUE25_RS11340 (WP_286265059.1, 327 aa)
Not found in this genome: AcnB (COG1049), IcdM (COG2838), TtdA (COG1951), FumA (COG1838), AllD (COG2055)
